Organism: Kozakia baliensis. Proteins placed by automatic annotation (unreviewed entries).

Sub-pathway: glutaryl-CoA from L-lysine
Step 6 of 6: dihydrolipoyllysine-residue succinyltransferase (EC 2.3.1.61). Genes: A0U89_00215 (A0A1D8UQ84), A0U89_04745 (A0A1D8USS2)
  N(6)-[(R)-dihydrolipoyl]-L-lysyl-[protein] + succinyl-CoA = N(6)-[(R)-S(8)-succinyldihydrolipoyl]-L-lysyl-[protein] + CoA [RHEA:15213]

Pathway: L-lysine degradation via saccharopine pathway (amino-acid degradation) in Kozakia baliensis.
